Organism: Cryptococcus gattii WM276. Proteins placed by automatic annotation (unreviewed entries).

Sub-pathway: CO(2) and NH(3) from urea (urease route)
Step 1 of 1: urease (EC 3.5.1.5). Genes: CGB_L2280C (E6REX3)
  urea + 2 H2O + H(+) = hydrogencarbonate + 2 NH4(+) [RHEA:20557]

Pathway: urea degradation (nitrogen metabolism) in Cryptococcus gattii WM276.
